Streptococcus pneumoniae D39: enzymatic reactions outside pathways, EC 2.1

Source: SPNE373153Cyc

Reactions:
- 5 H+ + selenohomocysteine + 5-methyltetrahydropteroyltri-L-glutamate <=> selenomethionine + tetrahydropteroyl tri-L-glutamate (EC 2.1.1.14; RXN-12730)
   enzyme: 5-methyltetrahydropteroyltriglutamate/homocysteine S-methyltransferase, encoded by metE (SPD_0510); located in cytoplasm
- guanine46 in tRNA + S-adenosyl-L-methionine <=> N7-methylguanine46 in tRNA + S-adenosyl-L-homocysteine (EC 2.1.1.33; TRNA-GUANINE-N7--METHYLTRANSFERASE-RXN)
   enzyme: tRNA (guanine-N(7)-)-methyltransferase, encoded by trmB (SPD_0477); located in unknown space
- a tRNA containing 5-aminomethyl-2-thiouridine + S-adenosyl-L-methionine <=> S-adenosyl-L-homocysteine + a 5-methylaminomethyl-2-thiouridine in tRNA + H+ (EC 2.1.1.61; RXN0-5144)
   enzyme: tRNA-specific 2-thiouridylase MnmA, encoded by mnmA (SPD_0127); located in cytoplasm
- L-ornithine + carbamoyl-phosphate <=> H+ + L-citrulline + phosphate (EC 2.1.3.3; RXN-13482)
   enzyme: ornithine carbamoyltransferase, encoded by argF (SPD_1976); located in cytoplasm
- 10-formyl-tetrahydrofolate + L-methionyl-tRNAfmet <=> tetrahydrofolate + N-formyl-L-methionyl-tRNAfmet (EC 2.1.2.9; METHIONYL-TRNA-FORMYLTRANSFERASE-RXN)
   enzyme: methionyl-tRNA formyltransferase, encoded by fmt (SPD_1545); located in cytoplasm
- guanine9 in tRNA + S-adenosyl-L-methionine <=> N1-methylguanine9 in tRNA + S-adenosyl-L-homocysteine + H+ (EC 2.1.1.221; RXN-12459)
   enzyme: tRNA (guanine-N(1)-)-methyltransferase, encoded by trmD (SPD_0679); located in cytoplasm
- guanine37 in tRNA + S-adenosyl-L-methionine <=> N1-methylguanine37 in tRNA + S-adenosyl-L-homocysteine + H+ (EC 2.1.1.228; RXN-12458)
   enzyme: tRNA (guanine-N(1)-)-methyltransferase, encoded by trmD (SPD_0679); located in cytoplasm
- guanine745 in 23S rRNA + S-adenosyl-L-methionine <=> N1-methylguanine745 in 23S rRNA + S-adenosyl-L-homocysteine + H+ (EC 2.1.1.187; RXN-11573)
   enzyme: rRNA (guanine-N1-)-methyltransferase, encoded by rrmA (SPD_1929); located in cytoplasm
- a [protein]-L-cysteine + a DNA containing 6-O-methylguanine <=> a [protein]-S-methyl-L-cysteine + DNA (without 6-O-methylguanine) (EC 2.1.1.63; 2.1.1.63-RXN)
   enzyme: methylated-DNA--protein-cysteine S-methyltransferase, encoded by ogt (SPD_1292); located in unknown space
